Folate biosynthesis - Lactobacillus panisapium
KEGG pathway lpai00790
Organism: Lactobacillus panisapium (Prokaryotes > Bacteria > Bacilli > Lactobacillus)
Genes are placed on KEGG's reference pathway by orthology. The organism may not use every step.
Class: Metabolism > Metabolism of cofactors and vitamins

Reactions:
- Dihydropteroate => Dihydrofolate. ATP + Dihydropteroate + L-Glutamate <=> ADP + Orthophosphate + Dihydrofolate (R02237, EC 6.3.2.12, 6.3.2.17). Catalysed by dihydrofolate synthase / folylpolyglutamate synthase: GYM71_04435.
- Dihydrofolate <=> Tetrahydrofolate. Tetrahydrofolate + NAD+ <=> Dihydrofolate + NADH + H+ (R00936, EC 1.5.1.3). Catalysed by dihydrofolate reductase: GYM71_05485.
- Dihydrofolate <=> Tetrahydrofolate. Tetrahydrofolate + NADP+ <=> Dihydrofolate + NADPH + H+ (R00939, EC 1.5.1.3). Catalysed by dihydrofolate reductase: GYM71_05485.
- GTP => 2,5-Diamino-6-(5-phospho-D-ribosylamino)pyrimidin-4(3H)-one. GTP + 4 H2O <=> Formate + 2,5-Diamino-6-(5-phospho-D-ribosylamino)pyrimidin-4(3H)-one + 2 Orthophosphate (R00425, EC 3.5.4.25). Catalysed by 3,4-dihydroxy 2-butanone 4-phosphate synthase / GTP cyclohydrolase II: ribA (GYM71_01510).
- Dihydrofolate <=> Folate. Dihydrofolate + NAD+ <=> Folate + NADH + H+ (R02235, EC 1.5.1.3). Catalysed by dihydrofolate reductase: GYM71_05485.
- Folate => Tetrahydrofolate. Tetrahydrofolate + 2 NAD+ <=> Folate + 2 NADH + 2 H+ (R00937, EC 1.5.1.3). Catalysed by dihydrofolate reductase: GYM71_05485.
- Tetrahydrofolate <=> THF-L-glutamate. ATP + Tetrahydrofolate + L-Glutamate <=> ADP + Orthophosphate + THF-L-glutamate (R00942, EC 6.3.2.17). Catalysed by dihydrofolate synthase / folylpolyglutamate synthase: GYM71_04435.
- Folate => Tetrahydrofolate. Tetrahydrofolate + 2 NADP+ <=> Folate + 2 NADPH + 2 H+ (R00940, EC 1.5.1.3). Catalysed by dihydrofolate reductase: GYM71_05485.
- Dihydrofolate <=> Folate. Dihydrofolate + NADP+ <=> Folate + NADPH + H+ (R02236, EC 1.5.1.3). Catalysed by dihydrofolate reductase: GYM71_05485.
- 7,8-Dihydrobiopterin => Tetrahydrobiopterin. Tetrahydrobiopterin + NADP+ <=> 7,8-Dihydrobiopterin + NADPH + H+ (R11765, EC 1.5.1.3). Catalysed by dihydrofolate reductase: GYM71_05485.
- THF-polyglutamate <=> THF-polyglutamate. ATP + THF-polyglutamate(n) + L-Glutamate <=> ADP + Orthophosphate + THF-polyglutamate(n+1) (R04241, EC 6.3.2.17). Catalysed by dihydrofolate synthase / folylpolyglutamate synthase: GYM71_04435.
